FMN biosynthesis in Ehrlichia sennetsu str. Miyayama

Class: Cofactor biosynthesis. Proteins placed by automatic annotation (unreviewed entries).

Sub-pathway: FMN from riboflavin (ATP route)
Step 1 of 1: riboflavin kinase (EC 2.7.1.26); FAD synthase (EC 2.7.7.2). Genes: ribF (NSE_0040, Q2GF14)
  riboflavin + ATP = FMN + ADP + H(+) [RHEA:14357]
  FMN + ATP + H(+) = FAD + diphosphate [RHEA:17237]
